MapMan bin: Protein biosynthesis > ribosome biogenesis > small ribosomal subunit (SSU) > SSU proteome > component RPS16
Species: Elaeis guineensis
Database: MapMan bin assignment (PLAZA 5.0)
Identifier: 17.1.3.1.18
Parent bin: Protein biosynthesis > ribosome biogenesis > small ribosomal subunit (SSU) > SSU proteome

Genes assigned to this bin (4):
- p5.00_sc00031_p0017
- p5.00_sc00037_p0071
- p5.00_sc00054_p0060
- p5.00_sc00335_p0015
